MapMan bin: Photosynthesis > photophosphorylation > chlororespiration > NADH dehydrogenase-like (NDH) complex > electron donor-binding subcomplex E
Species: Arabidopsis thaliana
Database: MapMan bin assignment (MapMan store resource 532)
Identifier: 1.1.8.1.5
Parent bin: Photosynthesis > photophosphorylation > chlororespiration > NADH dehydrogenase-like (NDH) complex
Child terms with annotated genes: Photosynthesis > photophosphorylation > chlororespiration > NADH dehydrogenase-like (NDH) complex > electron donor-binding subcomplex E > component NdhS (1); Photosynthesis > photophosphorylation > chlororespiration > NADH dehydrogenase-like (NDH) complex > electron donor-binding subcomplex E > component NdhT (1); Photosynthesis > photophosphorylation > chlororespiration > NADH dehydrogenase-like (NDH) complex > electron donor-binding subcomplex E > component NdhU (1); Photosynthesis > photophosphorylation > chlororespiration > NADH dehydrogenase-like (NDH) complex > electron donor-binding subcomplex E > component NdhV (1)

Photosynthesis > photophosphorylation > chlororespiration > NADH dehydrogenase-like (NDH) complex > electron donor-binding subcomplex E > component NdhS (1):
NdhS

Photosynthesis > photophosphorylation > chlororespiration > NADH dehydrogenase-like (NDH) complex > electron donor-binding subcomplex E > component NdhT (1):
NdhT

Photosynthesis > photophosphorylation > chlororespiration > NADH dehydrogenase-like (NDH) complex > electron donor-binding subcomplex E > component NdhU (1):
NdhU

Photosynthesis > photophosphorylation > chlororespiration > NADH dehydrogenase-like (NDH) complex > electron donor-binding subcomplex E > component NdhV (1):
AT2G04039
